# Monobactam biosynthesis - Bacteroides zoogleoformans
KEGG pathway bzg00261
Organism: Bacteroides zoogleoformans (Prokaryotes > Bacteria > Bacteroidota > Bacteroides)
Genes are placed on KEGG's reference pathway by orthology. The organism may not use every step.
Class: Metabolism > Biosynthesis of other secondary metabolites

Monobactams are beta-lactam antibiotics containing a monocyclic beta-lactam nucleus, which is structurally different from penicillin and cephalosporin core structures with another fused ring. This diagram shows biosynthesis of nocardicin A, a naturally occurring monobactam, via the pentapeptide formed by condensation of L-4-hydroxyphenylglycine (L-pHPG), L-arginine and L-serine. Other naturally occurring monobactams are also shown but the biosynthetic pathway is not yet fully characterized. Sulfazecin and other 3-aminomonobactamic acid derivatives are derived from serine or threonine, and tabtoxinine-beta-lactam is a phytotoxin. Aztreonam, a synthetic monobactam originally isolated as SQ 26,180 from Chromobacterium violaceum, is the first clinically used monobactam.

Reactions:
  L-Aspartate => 4-Phospho-L-aspartate. ATP + L-Aspartate <=> ADP + 4-Phospho-L-aspartate (R00480, EC 2.7.2.4). Catalysed by aspartate kinase: C4H11_13260; bifunctional aspartokinase / homoserine dehydrogenase 1: C4H11_07150.
  Pyruvate + L-Aspartate 4-semialdehyde => (2S,4S)-4-Hydroxy-2,3,4,5-tetrahydrodipicolinate. L-Aspartate 4-semialdehyde + Pyruvate <=> (2S,4S)-4-Hydroxy-2,3,4,5-tetrahydrodipicolinate + H2O (R10147, EC 4.3.3.7). Catalysed by 4-hydroxy-tetrahydrodipicolinate synthase: C4H11_01880.
  (2S,4S)-4-Hydroxy-2,3,4,5-tetrahydrodipicolinate => 2,3,4,5-Tetrahydrodipicolinate. 2,3,4,5-Tetrahydrodipicolinate + NAD+ + H2O <=> (2S,4S)-4-Hydroxy-2,3,4,5-tetrahydrodipicolinate + NADH + H+ (R04198, EC 1.17.1.8). Catalysed by 4-hydroxy-tetrahydrodipicolinate reductase: dapB (C4H11_08960).
  (2S,4S)-4-Hydroxy-2,3,4,5-tetrahydrodipicolinate => 2,3,4,5-Tetrahydrodipicolinate. 2,3,4,5-Tetrahydrodipicolinate + NADP+ + H2O <=> (2S,4S)-4-Hydroxy-2,3,4,5-tetrahydrodipicolinate + NADPH + H+ (R04199, EC 1.17.1.8). Catalysed by 4-hydroxy-tetrahydrodipicolinate reductase: dapB.

Other genes on the map:
  C4H11_07355: aspartate-semialdehyde dehydrogenase [K00133; EC 1.2.1.11]
